Pathway: Monobactam biosynthesis - Sporisorium graminicola
KEGG pathway sgra00261
Organism: Sporisorium graminicola (Eukaryotes > Fungi > Basidiomycetes > Ustilaginomycetes)
The steps and any description are KEGG's general ones. This genome's genes are matched to them by orthology.
Class: Metabolism > Biosynthesis of other secondary metabolites

[Reactions]
  L-Aspartate => 4-Phospho-L-aspartate. ATP + L-Aspartate <=> ADP + 4-Phospho-L-aspartate (R00480, EC 2.7.2.4). Catalysed by aspartate kinase: EX895_006336.
  Sulfate => Adenylyl sulfate. ATP + Sulfate <=> Diphosphate + Adenylyl sulfate (R00529, EC 2.7.7.4). Catalysed by sulfate adenylyltransferase: EX895_004500.

[Other genes on the map]
  EX895_005768: hypothetical protein [K00133; EC 1.2.1.11]
